MapMan bin: Lipid metabolism > lipid degradation > sphingolipid degradation > sphingosine kinase
Species: Trifolium pratense
Database: MapMan bin assignment (PLAZA 5.0)
Identifier: 5.7.5.3
Parent bin: Lipid metabolism > lipid degradation > sphingolipid degradation

Genes assigned to this bin (1):
- TPR.G36758
